MapMan bin: Carbohydrate metabolism > nucleotide sugar biosynthesis > UDP-L-arabinose biosynthesis > UDP-D-xylose 4-epimerase
Species: Oryza alta
Database: MapMan bin assignment (PLAZA 5.0)
Identifier: 3.13.7.1
Parent bin: Carbohydrate metabolism > nucleotide sugar biosynthesis > UDP-L-arabinose biosynthesis

Genes assigned to this bin (6):
- GWHGAZTO081130
- GWHGAZTO041976
- GWHGAZTO046586
- GWHGAZTO089671
- GWHGAZTO093451
- GWHGAZTO031465
